26 > 10 > 1 > 6 > 2
Solanum tuberosum, MapMan bin assignment (Mercator4 v7, UniTato)

Identifier: 26.10.1.6.2
Parent bin: 26 > 10 > 1 > 6

Genes assigned to this bin (1):
- Soltu.DM.11G010930
